Organism: Rhagologus leucostigma. Proteins placed by automatic annotation (unreviewed entries).

Member: alpha-1,3-mannosyl-glycoprotein 2-beta-N-acetylglucosaminyltransferase (EC 2.4.1.101). Genes: Mgat1 (RHALEU_R15173, A0A7K8BY92)
  N(4)-(alpha-D-Man-(1->3)-[alpha-D-Man-(1->3)-[alpha-D-Man-(1->6)]-alpha-D-Man-(1->6)]-beta-D-Man-(1->4)-beta-D-GlcNAc-(1->4)-beta-D-GlcNAc)-L-asparaginyl-[protein] (N-glucan mannose isomer 5A1,2) + UDP-N-acetyl-alpha-D-glucosamine = N(4)-{beta-D-GlcNAc-(1->2)-alpha-D-Man-(1->3)-[alpha-D-Man-(1->3)-[alpha-D-Man-(1->6)]-alpha-D-Man-(1->6)]-beta-D-Man-(1->4)-beta-D-GlcNAc-(1->4)-beta-D-GlcNAc}-L-asparaginyl-[protein] + UDP + H(+) [RHEA:11456]
Member: D-ribitol-5-phosphate cytidylyltransferase (EC 2.7.7.40). Genes: Ispd (RHALEU_R11222, A0A7K8BYB0)
  D-ribitol 5-phosphate + CTP + H(+) = CDP-L-ribitol + diphosphate [RHEA:12456]
  D-ribose 5-phosphate + CTP + H(+) = CDP-D-ribose + diphosphate [RHEA:53872]
  D-ribulose 5-phosphate + CTP + H(+) = CDP-D-ribulose + diphosphate [RHEA:53612]
Member: alpha-1,6-mannosyl-glycoprotein 2-beta-N-acetylglucosaminyltransferase (EC 2.4.1.143). Genes: Mgat2 (RHALEU_R15093, A0A7K8C3L5)
  an N(4)-{beta-D-GlcNAc-(1->2)-alpha-D-Man-(1->3)-[alpha-D-Man-(1->6)]-beta-D-Man-(1->4)-beta-D-GlcNAc-(1->4)-beta-D-GlcNAc}-L-asparaginyl-[protein] + UDP-N-acetyl-alpha-D-glucosamine = N(4)-{beta-D-GlcNAc-(1->2)-alpha-D-Man-(1->3)-[beta-D-GlcNAc-(1->2)-alpha-D-Man-(1->6)]-beta-D-Man-(1->4)-beta-D-GlcNAc-(1->4)-beta-D-GlcNAc}-L-asparaginyl-[protein] + UDP + H(+) [RHEA:12941]
Member: glycoprotein 6-alpha-L-fucosyltransferase (EC 2.4.1.68). Genes: Fut8 (RHALEU_R00700, A0A7K8C1M0)
  N(4)-{beta-D-GlcNAc-(1->2)-alpha-D-Man-(1->3)-[beta-D-GlcNAc-(1->2)-alpha-D-Man-(1->6)]-beta-D-Man-(1->4)-beta-D-GlcNAc-(1->4)-beta-D-GlcNAc}-L-asparaginyl-[protein] + GDP-beta-L-fucose = an N(4)-{beta-D-GlcNAc-(1->2)-alpha-D-Man-(1->3)-[beta-D-GlcNAc-(1->2)-alpha-D-Man-(1->6)]-beta-D-Man-(1->4)-beta-D-GlcNAc-(1->4)-[alpha-L-Fuc-(1->6)]-beta-D-GlcNAc}-L-asparaginyl-[protein] + GDP + H(+) [RHEA:12985]
Member: UDP-N-acetylglucosamine--dolichyl-phosphate N-acetylglucosaminephosphotransferase (EC 2.7.8.15). Genes: Dpagt1 (RHALEU_R03069, A0A7K8BJ61)
  a di-trans,poly-cis-dolichyl phosphate + UDP-N-acetyl-alpha-D-glucosamine = an N-acetyl-alpha-D-glucosaminyl-diphospho-di-trans,poly-cis-dolichol + UMP [RHEA:13289]
Member: dolichyldiphosphatase (EC 3.6.1.43). Genes: Dolpp1 (RHALEU_R13263, A0A7K8CKG7)
  a di-trans,poly-cis-dolichyl diphosphate + H2O = a di-trans,poly-cis-dolichyl phosphate + phosphate + H(+) [RHEA:14385]
Member: N-acetylgalactosaminide beta-1,3-galactosyltransferase (EC 2.4.1.122). Genes: C1galt1 (RHALEU_R05809, A0A7K8CFH2)
  an N-acetyl-alpha-D-galactosaminyl derivative + UDP-alpha-D-galactose = a beta-D-galactosyl-(1->3)-N-acetyl-alpha-D-galactosaminyl derivative + UDP + H(+) [RHEA:15621]
Member: alpha-1,6-mannosyl-glycoprotein 6-beta-N-acetylglucosaminyltransferase (EC 2.4.1.155). Genes: Mgat5_1 (RHALEU_R00636, A0A7K8BK77), Mgat5b (RHALEU_R12854, A0A7K8CCE1)
  N(4)-{beta-D-GlcNAc-(1->2)-[beta-D-GlcNAc-(1->4)]-alpha-D-Man-(1->3)-[beta-D-GlcNAc-(1->2)-alpha-D-Man-(1->6)]-beta-D-Man-(1->4)-beta-D-GlcNAc-(1->4)-beta-D-GlcNAc}-L-asparaginyl-[protein] + UDP-N-acetyl-alpha-D-glucosamine = N(4)-{beta-D-GlcNAc-(1->2)-[beta-D-GlcNAc-(1->4)]-alpha-D-Man-(1->3)-[beta-D-GlcNAc-(1->2)-[beta-D-GlcNAc-(1->6)]-alpha-D-Man-(1->6)]-beta-D-Man-(1->4)-beta-D-GlcNAc-(1->4)-beta-D-GlcNAc}-L-asparaginyl-[protein] + UDP + H(+) [RHEA:16921]
Member: N-acetyllactosamine synthase (EC 2.4.1.90). Genes: B4galt4 (RHALEU_R02442, A0A7K8BLN4), B4galt2 (RHALEU_R12503, A0A7K8BW02), B4galt1 (RHALEU_R01937, A0A7K8C4Q4)
  N-acetyl-D-glucosamine + UDP-alpha-D-galactose = beta-D-galactosyl-(1->4)-N-acetyl-D-glucosamine + UDP + H(+) [RHEA:17745]
Member: dolichyl-phosphate beta-D-mannosyltransferase (EC 2.4.1.83). Genes: Dpm1 (RHALEU_R03225, A0A7K8CBJ3)
  a di-trans,poly-cis-dolichyl phosphate + GDP-alpha-D-mannose = a di-trans,poly-cis-dolichyl beta-D-mannosyl phosphate + GDP [RHEA:21184]
Member: dolichyl-diphosphooligosaccharide--protein glycotransferase (EC 2.4.99.18). Genes: Stt3a (RHALEU_R11216, A0A7K8BUU6), Stt3b (RHALEU_R02040, A0A7K8CD52)
  a di-trans,poly-cis-dolichyl diphosphooligosaccharide + L-asparaginyl-[protein] = N(4)-(oligosaccharide-(1->4)-N-acetyl-beta-D-glucosaminyl-(1->4)-N-acetyl-beta-D-glucosaminyl)-L-asparaginyl-[protein] + a di-trans,poly-cis-dolichyl diphosphate + H(+) [RHEA:22980]
Member: galactosylgalactosylxylosylprotein 3-beta-glucuronosyltransferase (EC 2.4.1.135). Genes: B3gat1_0 (RHALEU_R05068, A0A7K8BN64), B3gat1_1 (RHALEU_R00609, A0A7K8C5Z1), B3gat2 (RHALEU_R09762, A0A7K8C9L3)
  3-O-(beta-D-galactosyl-(1->3)-beta-D-galactosyl-(1->4)-beta-D-xylosyl)-L-seryl-[protein] + UDP-alpha-D-glucuronate = 3-O-(beta-D-GlcA-(1->3)-beta-D-Gal-(1->3)-beta-D-Gal-(1->4)-beta-D-Xyl)-L-seryl-[protein] + UDP + H(+) [RHEA:24168]
Member: GDP-Man:Man1GlcNAc2-PP-dolichol alpha-1,3-mannosyltransferase (EC 2.4.1.132); GDP-Man:Man2GlcNAc2-PP-dolichol alpha-1,6-mannosyltransferase (EC 2.4.1.257). Genes: Alg2 (RHALEU_R14996, A0A7K8CJH2)
  a beta-D-Man-(1->4)-beta-D-GlcNAc-(1->4)-alpha-D-GlcNAc-diphospho-di-trans,poly-cis-dolichol + GDP-alpha-D-mannose = an alpha-D-Man-(1->3)-beta-D-Man-(1->4)-beta-D-GlcNAc-(1->4)-alpha-D-GlcNAc-diphospho-di-trans,poly-cis-dolichol + GDP + H(+) [RHEA:29515]
  an alpha-D-Man-(1->3)-beta-D-Man-(1->4)-beta-D-GlcNAc-(1->4)-alpha-D-GlcNAc-diphospho-di-trans,poly-cis-dolichol + GDP-alpha-D-mannose = an alpha-D-Man-(1->3)-[alpha-D-Man-(1->6)]-beta-D-Man-(1->4)-beta-D-GlcNAc-(1->4)-alpha-D-GlcNAc-diphospho-di-trans,poly-cis-dolichol + GDP + H(+) [RHEA:29519]
  a beta-D-Man-(1->4)-beta-D-GlcNAc-(1->4)-alpha-D-GlcNAc-diphospho-di-trans,poly-cis-dolichol + GDP-alpha-D-mannose = an alpha-D-Man-(1->6)-beta-D-Man-(1->4)-beta-D-GlcNAc-(1->4)-alpha-D-GlcNAc-diphospho-di-trans,poly-cis-dolichol + GDP + H(+) [RHEA:79023]
  an alpha-D-Man-(1->6)-beta-D-Man-(1->4)-beta-D-GlcNAc-(1->4)-alpha-D-GlcNAc-diphospho-di-trans,poly-cis-dolichol + GDP-alpha-D-mannose = an alpha-D-Man-(1->3)-[alpha-D-Man-(1->6)]-beta-D-Man-(1->4)-beta-D-GlcNAc-(1->4)-alpha-D-GlcNAc-diphospho-di-trans,poly-cis-dolichol + GDP + H(+) [RHEA:79027]
Member: GDP-Man:Man3GlcNAc2-PP-dolichol alpha-1,2-mannosyltransferase (EC 2.4.1.131). Genes: Alg11 (RHALEU_R08296, A0A7K8BQZ9)
  an alpha-D-Man-(1->3)-[alpha-D-Man-(1->6)]-beta-D-Man-(1->4)-beta-D-GlcNAc-(1->4)-alpha-D-GlcNAc-diphospho-di-trans,poly-cis-dolichol + 2 GDP-alpha-D-mannose = an alpha-D-Man-(1->2)-alpha-D-Man-(1->2)-alpha-D-Man-(1->3)-[alpha-D-Man-(1->6)]-beta-D-Man-(1->4)-beta-D-GlcNAc-(1->4)-alpha-D-GlcNAc-diphospho-di-trans,poly-cis-dolichol + 2 GDP + 2 H(+) [RHEA:29523]
Member: dolichyl-P-Man:Man5GlcNAc2-PP-dolichol alpha-1,3-mannosyltransferase (EC 2.4.1.258). Genes: Alg3 (RHALEU_R05878, A0A7K8CCE6)
  an alpha-D-Man-(1->2)-alpha-D-Man-(1->2)-alpha-D-Man-(1->3)-[alpha-D-Man-(1->6)]-beta-D-Man-(1->4)-beta-D-GlcNAc-(1->4)-alpha-D-GlcNAc-diphospho-di-trans,poly-cis-dolichol + a di-trans,poly-cis-dolichyl beta-D-mannosyl phosphate = an alpha-D-Man-(1->2)-alpha-D-Man-(1->2)-alpha-D-Man-(1->3)-[alpha-D-Man-(1->3)-alpha-D-Man-(1->6)]-beta-D-Man-(1->4)-beta-D-GlcNAc-(1->4)-alpha-D-GlcNAc-diphospho-di-trans,poly-cis-dolichol + a di-trans,poly-cis-dolichyl phosphate + H(+) [RHEA:29527]
Member: dolichyl-P-Man:Man7GlcNAc2-PP-dolichol alpha-1,6-mannosyltransferase (EC 2.4.1.260). Genes: Alg12 (RHALEU_R03019, A0A7K8CED4)
  an alpha-D-Man-(1->2)-alpha-D-Man-(1->2)-alpha-D-Man-(1->3)-[alpha-D-Man-(1->2)-alpha-D-Man-(1->3)-alpha-D-Man-(1->6)]-beta-D-Man-(1->4)-beta-D-GlcNAc-(1->4)-alpha-D-GlcNAc-diphospho-di-trans,poly-cis-dolichol + a di-trans,poly-cis-dolichyl beta-D-mannosyl phosphate = an alpha-D-Man-(1->2)-alpha-D-Man-(1->2)-alpha-D-Man-(1->3)-[alpha-D-Man-(1->2)-alpha-D-Man-(1->3)-[alpha-D-Man-(1->6)]-alpha-D-Man-(1->6)]-beta-D-Man-(1->4)-beta-D-GlcNAc-(1->4)-alpha-D-GlcNAc-diphospho-di-trans,poly-cis-dolichol + a di-trans,poly-cis-dolichyl phosphate + H(+) [RHEA:29535]
Member: dolichyl-P-Glc:Man9GlcNAc2-PP-dolichol alpha-1,3-glucosyltransferase (EC 2.4.1.267). Genes: Alg6 (RHALEU_R05032, A0A7K8BTG8)
  an alpha-D-Man-(1->2)-alpha-D-Man-(1->2)-alpha-D-Man-(1->3)-[alpha-D-Man-(1->2)-alpha-D-Man-(1->3)-[alpha-D-Man-(1->2)-alpha-D-Man-(1->6)]-alpha-D-Man-(1->6)]-beta-D-Man-(1->4)-beta-D-GlcNAc-(1->4)-alpha-D-GlcNAc-diphospho-di-trans,poly-cis-dolichol + a di-trans,poly-cis-dolichyl beta-D-glucosyl phosphate = an alpha-D-Glc-(1->3)-alpha-D-Man-(1->2)-alpha-D-Man-(1->2)-alpha-D-Man-(1->3)-[alpha-D-Man-(1->2)-alpha-D-Man-(1->3)-[alpha-D-Man-(1->2)-alpha-D-Man-(1->6)]-alpha-D-Man-(1->6)]-beta-D-Man-(1->4)-beta-D-GlcNAc-(1->4)-alpha-D-GlcNAc-diphospho-di-trans,poly-cis-dolichol + a di-trans,poly-cis-dolichyl phosphate + H(+) [RHEA:30635]
Member: glucosylceramide beta-1,4-galactosyltransferase (EC 2.4.1.274). Genes: B4galt5 (RHALEU_R03224, A0A7K8CBJ0)
  a beta-D-glucosyl-(1<->1')-N-acylsphing-4-enine + UDP-alpha-D-galactose = a beta-D-Gal-(1->4)-beta-D-Glc-(1<->1)-Cer(d18:1(4E)) + UDP + H(+) [RHEA:31495]
Member: protein O-mannose beta-1,4-N-acetylglucosaminyltransferase (EC 2.4.1.312). Genes: Pomgnt2 (RHALEU_R07621, A0A7K8BNN6)
  3-O-(alpha-D-mannosyl)-L-threonyl-[protein] + UDP-N-acetyl-alpha-D-glucosamine = 3-O-(N-acetyl-beta-D-glucosaminyl-(1->4)-alpha-D-mannosyl)-L-threonyl-[protein] + UDP + H(+) [RHEA:37663]
Member. Genes: B4gat1 (RHALEU_R12124, A0A7K8BZB2)
  3-O-[beta-D-Xyl-(1->4)-Rib-ol-P-Rib-ol-P-3-beta-D-GalNAc-(1->3)-beta-D-GlcNAc-(1->4)-(O-6-P-alpha-D-Man)]-Thr-[protein] + UDP-alpha-D-glucuronate = 3-O-[beta-D-GlcA-(1->3)-beta-D-Xyl-(1->4)-Rib-ol-P-Rib-ol-P-3-beta-D-GalNAc-(1->3)-beta-D-GlcNAc-(1->4)-(O-6-P-alpha-D-Man)]-Thr-[protein] + UDP + H(+) [RHEA:46860]
Member: polypeptide N-acetylgalactosaminyltransferase (EC 2.4.1.41). Genes: Galnt2 (RHALEU_R11262, A0A7K8BQJ8), Galnt14 (RHALEU_R13993, A0A7K8BR45), Galnt3 (RHALEU_R10481, A0A7K8BZ51), Galnt6 (RHALEU_R09015, A0A7K8BZ92), Galntl6 (RHALEU_R13839, A0A7K8C9E6), Galnt7 (RHALEU_R13851, A0A7K8C9J0), Galnt11 (RHALEU_R04593, A0A7K8CA53)
  L-threonyl-[protein] + UDP-N-acetyl-alpha-D-galactosamine = a 3-O-[N-acetyl-alpha-D-galactosaminyl]-L-threonyl-[protein] + UDP + H(+) [RHEA:52424]
  L-seryl-[protein] + UDP-N-acetyl-alpha-D-galactosamine = a 3-O-[N-acetyl-alpha-D-galactosaminyl]-L-seryl-[protein] + UDP + H(+) [RHEA:23956]
Member: ditrans,polycis-polyprenyl diphosphate synthase [(2E,6E)-farnesyl diphosphate specific] (EC 2.5.1.87). Genes: Nus1 (RHALEU_R05533, A0A7K8CI78)
  n isopentenyl diphosphate + (2E,6E)-farnesyl diphosphate = a di-trans,poly-cis-polyprenyl diphosphate + n diphosphate [RHEA:53008]
Member: dolichyl-phosphate-mannose--protein mannosyltransferase (EC 2.4.1.109). Genes: Pomt1 (RHALEU_R02454, A0A7K8C5A4)
  a di-trans,poly-cis-dolichyl beta-D-mannosyl phosphate + L-threonyl-[protein] = 3-O-(alpha-D-mannosyl)-L-threonyl-[protein] + a di-trans,poly-cis-dolichyl phosphate + H(+) [RHEA:53396]
  a di-trans,poly-cis-dolichyl beta-D-mannosyl phosphate + L-seryl-[protein] = 3-O-(alpha-D-mannosyl)-L-seryl-[protein] + a di-trans,poly-cis-dolichyl phosphate + H(+) [RHEA:17377]
Member. Genes: Pomgnt1 (RHALEU_R04716, A0A7K8C1Q5)
  3-O-(alpha-D-mannosyl)-L-threonyl-[protein] + UDP-N-acetyl-alpha-D-glucosamine = 3-O-(N-acetyl-beta-D-glucosaminyl-(1->2)-alpha-D-mannosyl)-L-threonyl-[protein] + UDP + H(+) [RHEA:54128]
Member. Genes: Fut7 (RHALEU_R11433, A0A7K8BHT3)
  an N-acetyl-alpha-neuraminyl-(2->3)-beta-D-galactosyl-(1->4)-N-acetyl-beta-D-glucosaminyl derivative + GDP-beta-L-fucose = an alpha-Neu5Ac-(2->3)-beta-D-Gal-(1->4)-[alpha-L-Fuc-(1->3)]-beta-D-GlcNAc derivative + GDP + H(+) [RHEA:56076]
Member: 4-galactosyl-N-acetylglucosaminide 3-alpha-L-fucosyltransferase (EC 2.4.1.152). Genes: Fut9 (RHALEU_R15323, A0A7K8BFV4)
  an N-acetyl-alpha-neuraminyl-(2->3)-beta-D-galactosyl-(1->4)-N-acetyl-beta-D-glucosaminyl derivative + GDP-beta-L-fucose = an alpha-Neu5Ac-(2->3)-beta-D-Gal-(1->4)-[alpha-L-Fuc-(1->3)]-beta-D-GlcNAc derivative + GDP + H(+) [RHEA:56076]
  a beta-D-galactosyl-(1->4)-N-acetyl-beta-D-glucosaminyl derivative + GDP-beta-L-fucose = a beta-D-galactosyl-(1->4)-[alpha-L-fucosyl-(1->3)]-N-acetyl-beta-D-glucosaminyl derivative + GDP + H(+) [RHEA:14257]
  an alpha-Neu5Ac-(2->3)-beta-D-Gal-(1->4)-beta-D-GlcNAc-(1->3)-beta-D-Gal-(1->4)-beta-D-GlcNAc derivative + GDP-beta-L-fucose = an alpha-Neu5Ac-(2->3)-beta-D-Gal-(1->4)-beta-D-GlcNAc-(1->3)-beta-D-Gal-(1->4)-[alpha-L-Fuc-(1->3)]-beta-D-GlcNAc derivative + GDP + H(+) [RHEA:68044]
  a neolactoside nLc4Cer + GDP-beta-L-fucose = a neolactoside III(3)-alpha-Fuc-nLc4Cer + GDP + H(+) [RHEA:48376]
  alpha-N-glycoloylneuraminosyl-(2->3)-beta-D-galactosyl-(1->4)-N-acetyl-beta-D-glucosaminyl-(1->3)-beta-D-galactosyl-(1->4)-N-acetyl-beta-D-glucosaminyl-(1->3)-beta-D-galactosyl-(1->4)-beta-D-glucosyl-(1<->1')-ceramide + GDP-beta-L-fucose = alpha-N-glycoloylneuraminosyl-(2->3)-beta-D-galactosyl-(1->4)-N-acetyl-beta-D-glucosaminyl-(1->3)-beta-D-galactosyl-(1->4)-[alpha-L-fucosyl-(1->3)]-N-acetyl-beta-D-glucosaminyl-(1->3)-beta-D-galactosyl-(1->4)-beta-D-glucosyl-(1<->1')-ceramide + GDP + H(+) [RHEA:48388]
  an alpha-L-Fuc-(1->2)-beta-D-Gal-(1->4)-beta-D-GlcNAc derivative + GDP-beta-L-fucose = an alpha-L-Fuc-(1->2)-beta-D-Gal-(1->4)-[alpha-L-Fuc-(1->3)]-beta-D-GlcNAc derivative + GDP + H(+) [RHEA:77191]
  beta-D-Gal-(1->4)-beta-D-GlcNAc-(1->3)-beta-D-Gal-(1->4)-D-Glc + GDP-beta-L-fucose = beta-D-Gal-(1->4)-[alpha-L-Fuc-(1->3)]-beta-D-GlcNAc-(1->3)-beta-D-Gal-(1->4)-D-Glc + GDP + H(+) [RHEA:77187]
  alpha-D-galactosyl-(1->3)-beta-D-galactosyl-(1->4)-N-acetyl-beta-D-glucosaminyl-(1->3)-beta-D-galactosyl-(1->4)-beta-D-glucosyl-(1<->1')-ceramide + GDP-beta-L-fucose = a neolactoside IV(3)-alpha-Gal,III(3)-alpha-Fuc-nLc4Cer + GDP + H(+) [RHEA:48380]
Member. Genes: Uggt1 (RHALEU_R11469, A0A7K8CKQ6)
  N(4)-(alpha-D-Man-(1->2)-alpha-D-Man-(1->2)-alpha-D-Man-(1->3)-[alpha-D-Man-(1->2)-alpha-D-Man-(1->3)-[alpha-D-Man-(1->2)-alpha-D-Man-(1->6)]-alpha-D-Man-(1->6)]-beta-D-Man-(1->4)-beta-D-GlcNAc-(1->4)-beta-D-GlcNAc)-L-asparaginyl-[protein] (N-glucan mannose isomer 9A1,2,3B1,2,3) + UDP-alpha-D-glucose = N(4)-(alpha-D-Glc-(1->3)-alpha-D-Man-(1->2)-alpha-D-Man-(1->2)-alpha-D-Man-(1->3)-[alpha-D-Man-(1->2)-alpha-D-Man-(1->3)-[alpha-D-Man-(1->2)-alpha-D-Man-(1->6)]-alpha-D-Man-(1->6)]-beta-D-Man-(1->4)-beta-D-GlcNAc-(1->4)-beta-D-GlcNAc)-L-asparaginyl-[protein] + UDP + H(+) [RHEA:61304]
Member: peptide-O-fucosyltransferase (EC 2.4.1.221). Genes: Fut11 (RHALEU_R04446, A0A7K8C295)
  L-seryl-[protein] + GDP-beta-L-fucose = 3-O-(alpha-L-fucosyl)-L-seryl-[protein] + GDP + H(+) [RHEA:63644]
  L-threonyl-[protein] + GDP-beta-L-fucose = 3-O-(alpha-L-fucosyl)-L-threonyl-[protein] + GDP + H(+) [RHEA:70491]
Member: peptide-O-fucosyltransferase (EC 2.4.1.221). Genes: Fut10 (RHALEU_R14339, A0A7K8BIN4), Pofut1 (RHALEU_R10875, A0A7K8CIW3)
  L-threonyl-[protein] + GDP-beta-L-fucose = 3-O-(alpha-L-fucosyl)-L-threonyl-[protein] + GDP + H(+) [RHEA:70491]
  L-seryl-[protein] + GDP-beta-L-fucose = 3-O-(alpha-L-fucosyl)-L-seryl-[protein] + GDP + H(+) [RHEA:63644]
Member: polyprenal reductase (EC 1.3.1.94); 3-oxo-5alpha-steroid 4-dehydrogenase (NADP(+)) (EC 1.3.1.22). Genes: Srd5a3 (RHALEU_R12399, A0A7K8C091)
  a di-trans,poly-cis-dolichal + NADP(+) = a di-trans,poly-cis-polyprenal + NADPH + H(+) [RHEA:80727]
  a 3-oxo-5alpha-steroid + NADP(+) = a 3-oxo-Delta(4)-steroid + NADPH + H(+) [RHEA:54384]
  androst-4-ene-3,17-dione + NADPH + H(+) = 5alpha-androstan-3,17-dione + NADP(+) [RHEA:50816]
  17beta-hydroxy-5alpha-androstan-3-one + NADP(+) = testosterone + NADPH + H(+) [RHEA:50820]
Other members. Genes: Dad1 (RHALEU_R01447, A0A7K8BI08), B4galt3 (RHALEU_R05067, A0A7K8BLK9), Alg8 (RHALEU_R11626, A0A7K8BP02), Tmtc3 (RHALEU_R08819, A0A7K8BTK3), Ostc (RHALEU_R12013, A0A7K8BTP5), Ext1c (RHALEU_R10621, A0A7K8BUB0), Galnt1 (RHALEU_R06528, A0A7K8BUJ5), Galnt4 (RHALEU_R15090, A0A7K8BVQ0), Ogt (RHALEU_R00073, A0A7K8BWE8), Galnt15_0 (RHALEU_R11396, A0A7K8BX37), Tusc3 (RHALEU_R12395, A0A7K8BXG5), Ddost_0 (RHALEU_R08358, A0A7K8BXS9), Ddost_1 (RHALEU_R15891, A0A7K8C0P5), Galnt16 (RHALEU_R14035, A0A7K8C120), Tmtc2 (RHALEU_R04130, A0A7K8C4C1), Pomt2 (RHALEU_R10662, A0A7K8C4F2), Dpm3 (RHALEU_R15195, A0A7K8C577), Galnt9 (RHALEU_R03346, A0A7K8C581), Rpn1 (RHALEU_R12308, A0A7K8C7V6), Ext1 (RHALEU_R05815, A0A7K8C8M7), Galnt17 (RHALEU_R11964, A0A7K8C920), Galnt13 (RHALEU_R06799, A0A7K8CB55), Rpn2 (RHALEU_R04762, A0A7K8CC27), Magt1 (RHALEU_R01582, A0A7K8CDT4), Dpm2 (RHALEU_R12472, A0A7K8CFD1), Alg9 (RHALEU_R12940, A0A7K8CGC8), Tmtc4 (RHALEU_R14302, A0A7K8CHF8)

Pathway: protein glycosylation (protein modification) in Rhagologus leucostigma.
